Molybdopterin biosynthesis in Aliidiomarina halalkaliphila

Class: Cofactor biosynthesis. Proteins placed by automatic annotation (unreviewed entries).

Member: molybdopterin synthase (EC 2.8.1.12). Genes: FM042_01825 (A0A552X3L0)
  2 [molybdopterin-synthase sulfur-carrier protein]-C-terminal-Gly-aminoethanethioate + cyclic pyranopterin phosphate + H2O = molybdopterin + 2 [molybdopterin-synthase sulfur-carrier protein]-C-terminal Gly-Gly + 2 H(+) [RHEA:26333]
Member: molybdopterin adenylyltransferase (EC 2.7.7.75). Genes: FM042_01925 (A0A552X3W3)
  molybdopterin + ATP + H(+) = adenylyl-molybdopterin + diphosphate [RHEA:31331]
Member: molybdopterin molybdotransferase (EC 2.10.1.1). Genes: FM042_01845 (A0A552X3M4)
  adenylyl-molybdopterin + molybdate = Mo-molybdopterin + AMP + H(+) [RHEA:35047]
Member: GTP 3',8-cyclase (EC 4.1.99.22). Genes: moaA (FM042_01800, A0A552X4U7)
  GTP + AH2 + S-adenosyl-L-methionine = (8S)-3',8-cyclo-7,8-dihydroguanosine 5'-triphosphate + 5'-deoxyadenosine + L-methionine + A + H(+) [RHEA:49576]
Member: cyclic pyranopterin monophosphate synthase (EC 4.6.1.17). Genes: moaC (FM042_01815, A0A552X3T5)
  (8S)-3',8-cyclo-7,8-dihydroguanosine 5'-triphosphate = cyclic pyranopterin phosphate + diphosphate [RHEA:49580]
Other members. Genes: moaD (FM042_01820, A0A552X3M5), FM042_01810 (A0A552X3S4)
